# Folate transport and metabolism - Serratia proteamaculans
KEGG pathway spe04981
Organism: Serratia proteamaculans (Prokaryotes > Bacteria > Enterobacteria > Serratia)
Genes are placed on KEGG's reference pathway by orthology. The organism may not use every step.
Class: Organismal Systems > Digestive system

[Genes]
  Spro_3922: 5-formyltetrahydrofolate cyclo-ligase [K01934; EC 6.3.3.2]
  Spro_0720: Dihydrofolate reductase [K00287; EC 1.5.1.3]
  Spro_3638: Glycine hydroxymethyltransferase [K00600; EC 2.1.2.1]
  Spro_0319: thymidylate synthase [K00560; EC 2.1.1.45]
  Spro_3821: Thymidylate synthase [K00560; EC 2.1.1.45]
  Spro_3471: homocysteine S-methyltransferase [K00547; EC 2.1.1.10]
  Spro_4490: methionine synthase [K00548; EC 2.1.1.13]
